MapMan bin: Carbohydrate metabolism > nucleotide sugar biosynthesis > UDP-D-xylose biosynthesis
Species: Magnolia biondii
Database: MapMan bin assignment (PLAZA 5.0)
Identifier: 3.13.5
Parent bin: Carbohydrate metabolism > nucleotide sugar biosynthesis
Child terms with annotated genes: Carbohydrate metabolism > nucleotide sugar biosynthesis > UDP-D-xylose biosynthesis > UDP-D-glucuronic acid decarboxylase (7); Carbohydrate metabolism > nucleotide sugar biosynthesis > UDP-D-xylose biosynthesis > UDP-D-apiose / UPD-D-xylose synthetase (3)

Carbohydrate metabolism > nucleotide sugar biosynthesis > UDP-D-xylose biosynthesis > UDP-D-glucuronic acid decarboxylase (7):
- MBI19_g25357_MAGBIO
- MBI14_g11679_MAGBIO
- MBI18_g06023_MAGBIO
- MBI05_g10861_MAGBIO
- MBI14_g26672_MAGBIO
- MBI17_g19034_MAGBIO
- MBI04_g22383_MAGBIO

Carbohydrate metabolism > nucleotide sugar biosynthesis > UDP-D-xylose biosynthesis > UDP-D-apiose / UPD-D-xylose synthetase (3):
MBI01_g17934_MAGBIO, MBI17_g08129_MAGBIO, MBI17_g44942_MAGBIO
